Mitochondrial fatty acid beta-oxidation in Gallus gallus

Class: Lipid metabolism. Proteins placed by automatic annotation (unreviewed entries).

Member: long-chain-acyl-CoA dehydrogenase (EC 1.3.8.8). Genes: RCJMB04_19o8 (Q5ZJ93)
  hexanoyl-CoA + oxidized [electron-transfer flavoprotein] + H(+) = (2E)-hexenoyl-CoA + reduced [electron-transfer flavoprotein] [RHEA:43464]
  oxidized [electron-transfer flavoprotein] + hexadecanoyl-CoA + H(+) = (2E)-hexadecenoyl-CoA + reduced [electron-transfer flavoprotein] [RHEA:43448]
  tetradecanoyl-CoA + oxidized [electron-transfer flavoprotein] + H(+) = (2E)-tetradecenoyl-CoA + reduced [electron-transfer flavoprotein] [RHEA:47316]
  dodecanoyl-CoA + oxidized [electron-transfer flavoprotein] + H(+) = (2E)-dodecenoyl-CoA + reduced [electron-transfer flavoprotein] [RHEA:47296]
  decanoyl-CoA + oxidized [electron-transfer flavoprotein] + H(+) = (2E)-decenoyl-CoA + reduced [electron-transfer flavoprotein] [RHEA:48176]
  octanoyl-CoA + oxidized [electron-transfer flavoprotein] + H(+) = (2E)-octenoyl-CoA + reduced [electron-transfer flavoprotein] [RHEA:48180]
  eicosanoyl-CoA + oxidized [electron-transfer flavoprotein] + H(+) = (2E)-eicosenoyl-CoA + reduced [electron-transfer flavoprotein] [RHEA:47236]
  octadecanoyl-CoA + oxidized [electron-transfer flavoprotein] + H(+) = (2E)-octadecenoyl-CoA + reduced [electron-transfer flavoprotein] [RHEA:47240]
  oxidized [electron-transfer flavoprotein] + (9Z)-octadecenoyl-CoA + H(+) = (2E,9Z)-octadecadienoyl-CoA + reduced [electron-transfer flavoprotein] [RHEA:47300]
  a long-chain 2,3-saturated fatty acyl-CoA + oxidized [electron-transfer flavoprotein] + H(+) = a long-chain (2E)-enoyl-CoA + reduced [electron-transfer flavoprotein] [RHEA:17721]
  (5Z)-tetradecenoyl-CoA + oxidized [electron-transfer flavoprotein] + H(+) = (2E,5Z)-tetradecadienoyl-CoA + reduced [electron-transfer flavoprotein] [RHEA:47448]
  docosanoyl-CoA + oxidized [electron-transfer flavoprotein] + H(+) = (2E)-docosenoyl-CoA + reduced [electron-transfer flavoprotein] [RHEA:47228]
  tetracosanoyl-CoA + oxidized [electron-transfer flavoprotein] + H(+) = (2E)-tetracosenoyl-CoA + reduced [electron-transfer flavoprotein] [RHEA:47232]
